# Glutathione metabolism - Paenibacillus barcinonensis
KEGG pathway pbac00480
Organism: Paenibacillus barcinonensis (Prokaryotes > Bacteria > Bacilli > Paenibacillus)
Projected from a reference pathway through KEGG orthologs, so not all of it need apply to this organism.
Class: Metabolism > Metabolism of other amino acids

Reactions
5-Oxoproline => L-Glutamate. ATP + 5-Oxoproline + 2 H2O <=> ADP + Orthophosphate + L-Glutamate (R00251, EC 3.5.2.9). Catalysed by 5-oxoprolinase (ATP-hydrolysing) subunit A: HUB98_19710.
Glutathione => Glutathione disulfide. Hydrogen peroxide + 2 Glutathione <=> Glutathione disulfide + 2 H2O (R00274, EC 1.11.1.9). Catalysed by glutathione peroxidase: HUB98_23645, HUB98_28890, HUB98_14745.
Glutathione => Cys-Gly + L-Glutamate. Glutathione + H2O <=> Cys-Gly + L-Glutamate (R00494, EC 3.4.19.13). Catalysed by gamma-glutamyltranspeptidase / glutathione hydrolase: HUB98_19980, ggt (HUB98_02995).
Glutathione + L-Amino acid => (5-L-Glutamyl)-L-amino acid + Cys-Gly. Glutathione + L-Amino acid <=> Cys-Gly + (5-L-Glutamyl)-L-amino acid (R01262, EC 2.3.2.2). Catalysed by gamma-glutamyltranspeptidase / glutathione hydrolase: HUB98_19980, ggt.
R-S-Glutathione => R-S-Cysteinylglycine + L-Glutamate. R-S-Glutathione + H2O <=> R-S-Cysteinylglycine + L-Glutamate (R03916, EC 2.3.2.2). Catalysed by gamma-glutamyltranspeptidase / glutathione hydrolase: HUB98_19980, ggt.
NADP+ => NADPH. Isocitrate + NADP+ <=> 2-Oxoglutarate + CO2 + NADPH + H+ (R00267, EC 1.1.1.42). Catalysed by isocitrate dehydrogenase: icd (HUB98_26615).
NADP+ => NADPH. 6-Phospho-D-gluconate + NADP+ <=> D-Ribulose 5-phosphate + CO2 + NADPH + H+ (R01528, EC 1.1.1.44). Catalysed by 6-phosphogluconate dehydrogenase: gndA (HUB98_04340), gndA (HUB98_07715), gnd (HUB98_12040).
NADP+ => NADPH. beta-D-Glucose 6-phosphate + NADP+ <=> D-Glucono-1,5-lactone 6-phosphate + NADPH + H+ (R02736, EC 1.1.1.363, 1.1.1.49). Catalysed by glucose-6-phosphate 1-dehydrogenase: HUB98_04350, HUB98_12045, HUB98_12310.
Putrescine => Spermidine. S-Adenosylmethioninamine + Putrescine <=> 5'-Methylthioadenosine + Spermidine (R01920, EC 2.5.1.16). Catalysed by spermidine synthase: HUB98_26850, speE (HUB98_17620).
Cadaverine => Aminopropylcadaverine. S-Adenosylmethioninamine + Cadaverine <=> 5'-Methylthioadenosine + Aminopropylcadaverine (R08359, EC 2.5.1.16). Catalysed by spermidine synthase: HUB98_26850, speE.
